A KEGG organism pathway
Organism: Camponotus floridanus (Florida carpenter ant) (Eukaryotes > Animals > Insects > Hymenoptera)
Derived from the reference map by orthology, which does not show that the pathway is active here.

Genes
RpII140 (105250022): DNA-directed RNA polymerase II subunit RPB2 [K03010; EC 2.7.7.6]
RpII215 (105250715): DNA-directed RNA polymerase II subunit RPB1 [K03006; EC 2.7.7.6]
RpII33 (105253923): DNA-directed RNA polymerase II subunit RPB3 [K03011]
Rpb11 (105258669): DNA-directed RNA polymerase II subunit RPB11 [K03008]
Ada2a (105251761): DNA-directed RNA polymerase II subunit Rpb4 isoform X2 [K03012]
Rpb7 (105249595): DNA-directed RNA polymerase II subunit RPB7 [K03015]
RpII15 (105249341): DNA-directed RNA polymerase II subunit RPB9 [K03017]
Polr2M (105258995): DNA-directed RNA polymerase II subunit GRINL1A [K21987]
Polr3A (105258154): DNA-directed RNA polymerase III subunit RPC1 isoform X2 [K03018; EC 2.7.7.6]
105254136: probable DNA-directed RNA polymerases I and III subunit RPAC2 [K03020]
l(2)37Cg (105258266): probable DNA-directed RNA polymerases I and III subunit RPAC2 [K03020]
Polr1C (105250947): DNA-directed RNA polymerases I and III subunit RPAC1 [K03027]
Polr3C (105254441): DNA-directed RNA polymerase III subunit RPC3 [K03023]
RpIIIC53 (105258195): uncharacterized protein LOC105258195 [K03026]
Polr3E (105247849): DNA-directed RNA polymerase III subunit RPC5 [K14721]
Polr3F (105254253): probable DNA-directed RNA polymerase III subunit RPC6 isoform X2 [K03025]
Polr3G (105259048): DNA-directed RNA polymerase III subunit RPC7-like [K03024]
Polr3H (105248559): DNA-directed RNA polymerase III subunit RPC8 [K03022]
crcp (105251372): DNA-directed RNA polymerase III subunit RPC9 [K25304]
Polr3K (109609762): DNA-directed RNA polymerase III subunit RPC10 [K03019]
RpI135 (105257264): DNA-directed RNA polymerase I subunit RPA2 [K03002; EC 2.7.7.6]
RpI1 (105252018): DNA-directed RNA polymerase I subunit RPA1 isoform X1 [K02999; EC 2.7.7.6]
RpI12 (105257951): DNA-directed RNA polymerase I subunit RPA12 isoform X1 [K03000]
Polr1F (105248000): putative uncharacterized protein DDB_G0282133 [K03004]
105250936: uncharacterized protein LOC105250936 [K03005]
Rpb5 (105251888): DNA-directed RNA polymerases I, II, and III subunit RPABC1 [K03013]
RpII18 (105257412): DNA-directed RNA polymerases I, II, and III subunit RPABC2 [K03014]
Rpb8 (105252932): DNA-directed RNA polymerases I, II, and III subunit RPABC3 [K03016]
Rpb12 (109609836): DNA-directed RNA polymerases I, II, and III subunit RPABC4 [K03009]
Rpb10 (105249389): DNA-directed RNA polymerases I, II, and III subunit RPABC5 [K03007]

Name of this pathway: RNA polymerase - Camponotus floridanus (Florida carpenter ant)
KEGG pathway cfo03020
Class: Genetic Information Processing > Transcription
